MapMan bin: Vesicle trafficking > post-Golgi trafficking > clathrin coated vesicle (CCV) machinery > AP-3 cargo adaptor complex > small subunit sigma (AP3S)
Species: Micromonas commoda
Database: MapMan bin assignment (PLAZA 5.0)
Identifier: 22.3.1.4.4
Parent bin: Vesicle trafficking > post-Golgi trafficking > clathrin coated vesicle (CCV) machinery > AP-3 cargo adaptor complex

Genes assigned to this bin (1):
- MCO04G483
